Organism: Dicaeum eximium. Proteins placed by automatic annotation (unreviewed entries).

Member: diphthine--ammonia ligase (EC 6.3.1.14). Genes: Dph6 (DICEXI_R11862, A0A7K9KMJ7)
  diphthine-[translation elongation factor 2] + NH4(+) + ATP = diphthamide-[translation elongation factor 2] + AMP + diphosphate + H(+) [RHEA:19753]
Member: 2-(3-amino-3-carboxypropyl)histidine synthase (EC 2.5.1.108). Genes: Dph1 (DICEXI_R10584, A0A7K9KAS5)
  L-histidyl-[translation elongation factor 2] + S-adenosyl-L-methionine = 2-[(3S)-amino-3-carboxypropyl]-L-histidyl-[translation elongation factor 2] + S-methyl-5'-thioadenosine + H(+) [RHEA:36783]
Member: diphthine methyl ester synthase (EC 2.1.1.314). Genes: Dph5 (DICEXI_R01737, A0A7K9JS67)
  2-[(3S)-amino-3-carboxypropyl]-L-histidyl-[translation elongation factor 2] + 4 S-adenosyl-L-methionine = diphthine methyl ester-[translation elongation factor 2] + 4 S-adenosyl-L-homocysteine + 3 H(+) [RHEA:42652]
Other members. Genes: Dph2 (DICEXI_R10320, A0A7K9KKZ2)

Pathway: peptidyl-diphthamide biosynthesis (protein modification) in Dicaeum eximium.
